L-homocysteine biosynthesis in Natronorubrum sediminis

Class: Amino-acid biosynthesis. Proteins placed by automatic annotation (unreviewed entries).

Sub-pathway: L-homocysteine from S-adenosyl-L-homocysteine
Step 1 of 1: adenosylhomocysteinase (EC 3.13.2.1). Genes: ahcY (SAMN04487967_1330, A0A1H6FTW0)
  S-adenosyl-L-homocysteine + H2O = L-homocysteine + adenosine [RHEA:21708]
